Type III secretion system in Halobacteroides halobius DSM 5150

Genome GCF_000328625.1 (Clostridia); 7 of 37 orthologous groups present.

- FlgN, Flagellar biosynthesis/type III secretory pathway chaperone FlgN (COG3418): HALHA_RS11140 (WP_015327865.1, 154 aa)
- MltE, Lytic murein transglycosylase or regulatory protein (may contain LysM/invasin domain), includes type III secretion system proteins IagB/IpgF/YsaH (COG0741): HALHA_RS02175 (WP_015326154.1, 193 aa), HALHA_RS06850 (WP_015327061.1, 219 aa)
- SctL, Flagellar biosynthesis/Type III secretion system stator protein FliH/YscL/OrgB/HrpE, SctL family (COG1317): HALHA_RS03205 (WP_015326353.1, 250 aa)
- SctN, Flagellar biosynthesis/Type III secretion system ATPase FliI/YscN/InvC/EscN, SctN family (COG1157): HALHA_RS03210 (WP_015326354.1, 440 aa)
- SctQ, Flagellar biosynthesis/Type III secretion system protein FliN/YscQ/SpaO/HrcQ, SctQ family (COG1886): HALHA_RS03270 (WP_015326366.1, 377 aa)
- YlqH, Type III secretion system substrate exporter, FlhB-like (COG2257): HALHA_RS04410 (WP_015326589.1, 88 aa)
- YopM, Type III secretion system effector YopM, contains leucine-rich repeats (COG4886): HALHA_RS07565 (WP_015327201.1, 438 aa)
Not found in this genome: LcrH (COG6021), LcrQ (COG6030), SctA (COG6009), SctB (COG6010), SctD (COG6011), SctE (COG5613), SctF (COG6012), SctG (COG3126), SctI (COG6013), SctJ (COG4669), SctK (COG6014), SctO (COG6015), SctP (COG6016), SctR (COG4790), SctS (COG4794), SctT (COG4791), SctU (COG4792), SctV (COG4789), SctW (COG6017), SycN (COG6023), TyeA (COG6024), YopE (COG6025), YopH (COG5599), YopP (COG6026), YopR (COG6028), YopT (COG6029), YscB (COG6020), YscE (COG6019), YscG (COG6018), YscX (COG6022)
